Glycerolipid metabolism - Sulfuriferula nivalis
KEGG pathway sniv00561
Organism: Sulfuriferula nivalis (Prokaryotes > Bacteria > Betaproteobacteria > Sulfuriferula)
Derived from the reference map by orthology, which does not show that the pathway is active here.
Only part of this genome's gene assignments is listed here.
Class: Metabolism > Lipid metabolism

Reactions:
* Acyl phosphate + sn-Glycerol 3-phosphate => 1-Acyl-sn-glycerol 3-phosphate. Acyl phosphate + sn-Glycerol 3-phosphate <=> 1-Acyl-sn-glycerol 3-phosphate + Orthophosphate (R12241, EC 2.3.1.275). Catalysed by acyl phosphate:glycerol-3-phosphate acyltransferase: plsY (SFSGTM_23160).
* 1,2-Diacyl-sn-glycerol => Phosphatidate. ATP + 1,2-Diacyl-sn-glycerol <=> ADP + Phosphatidate (R02240, EC 2.7.1.107). Catalysed by diacylglycerol kinase (ATP): dgkA (SFSGTM_00560).
* 1,2-Diacyl-sn-glycerol => 1,2-Diacyl-3-alpha-D-glucosyl-sn-glycerol. UDP-glucose + 1,2-Diacyl-sn-glycerol <=> UDP + 1,2-Diacyl-3-alpha-D-glucosyl-sn-glycerol (R10850, EC 2.4.1.337). Catalysed by 1,2-diacylglycerol 3-alpha-glucosyltransferase: SFSGTM_23170.
* Acyl-[acyl-carrier protein] => Acyl phosphate. Acyl-[acyl-carrier protein] + Orthophosphate <=> Acyl phosphate + Acyl-carrier protein (R12240, EC 2.3.1.274). Catalysed by phosphate acyltransferase: plsX (SFSGTM_18310).
